Porphyrin metabolism - Campylobacter ornithocola
KEGG pathway coj00860
Organism: Campylobacter ornithocola (Prokaryotes > Bacteria > Campylobacterota > Campylobacter)
Projected from a reference pathway through KEGG orthologs, so not all of it need apply to this organism.
Class: Metabolism > Metabolism of cofactors and vitamins

[Heme biosynthesis, plants and bacteria, glutamate => heme (module M00121, complete in this genome)]
1. L-Glutamate => L-Glutamyl-tRNA(Glu). tRNA(Glu) + L-Glutamate + ATP <=> L-Glutamyl-tRNA(Glu) + Diphosphate + AMP (R05578, EC 6.1.1.17). Catalysed by glutamyl-tRNA synthetase: gltX2 (CORN_1365).
2. L-Glutamyl-tRNA(Glu) => (S)-4-Amino-5-oxopentanoate. L-Glutamyl-tRNA(Glu) + NADPH + H+ <=> (S)-4-Amino-5-oxopentanoate + tRNA(Glu) + NADP+ (R04109, EC 1.2.1.70). Catalysed by glutamyl-tRNA reductase: hemA (CORN_0869).
3. (S)-4-Amino-5-oxopentanoate => 5-Aminolevulinate. 5-Aminolevulinate <=> (S)-4-Amino-5-oxopentanoate (R02272, EC 5.4.3.8). Catalysed by glutamate-1-semialdehyde 2,1-aminomutase: hemL (CORN_0601).
4. 5-Aminolevulinate => Porphobilinogen. 2 5-Aminolevulinate <=> Porphobilinogen + 2 H2O (R00036, EC 4.2.1.24). Catalysed by porphobilinogen synthase: hemB (CORN_1200).
5. Porphobilinogen => Hydroxymethylbilane. 4 Porphobilinogen + H2O <=> Hydroxymethylbilane + 4 Ammonia (R00084, EC 2.5.1.61). Catalysed by hydroxymethylbilane synthase: hemC (CORN_0866).
6. Hydroxymethylbilane => Uroporphyrinogen III. Hydroxymethylbilane <=> Uroporphyrinogen III + H2O (R03165, EC 4.2.1.75). Catalysed by uroporphyrinogen-III synthase: hemD (CORN_1191).
7. Uroporphyrinogen III => Coproporphyrinogen III. Uroporphyrinogen III <=> Coproporphyrinogen III + 4 CO2 (R03197, EC 4.1.1.37). Catalysed by uroporphyrinogen decarboxylase: hemE (CORN_0551).
8. Coproporphyrinogen III => Protoporphyrinogen IX. Coproporphyrinogen III + 2 S-Adenosyl-L-methionine <=> Protoporphyrinogen IX + 2 CO2 + 2 L-Methionine + 2 5'-Deoxyadenosine (R06895, EC 1.3.98.3). Catalysed by oxygen-independent coproporphyrinogen III oxidase: hemN2 (CORN_1202).
9. Protoporphyrinogen IX => Protoporphyrin. Protoporphyrinogen IX + 3 Acceptor <=> Protoporphyrin + 3 Reduced acceptor (R12605, EC 1.3.99.-). Catalysed by protoporphyrinogen IX oxidase: CORN_1646.
10. Protoporphyrin => Heme. Protoporphyrin + Fe2+ <=> Heme + 2 H+ (R00310, EC 4.98.1.1). Catalysed by protoporphyrin/coproporphyrin ferrochelatase: hemH (CORN_1136).

[Further reactions]
Coproporphyrin III => Fe-coproporphyrin III. Fe-coproporphyrin III + 2 H+ <=> Coproporphyrin III + Fe2+ (R11329, EC 4.99.1.9). Catalysed by protoporphyrin/coproporphyrin ferrochelatase: hemH.
Uroporphyrinogen I => Coproporphyrinogen I. Uroporphyrinogen I <=> Coproporphyrinogen I + 4 CO2 (R04972, EC 4.1.1.37). Catalysed by uroporphyrinogen decarboxylase: hemE.
Heme => Biliverdin-IX-delta + Fe2+. Heme + 3 Reduced acceptor + 3 Oxygen <=> Biliverdin-IX-delta + CO + Fe2+ + 3 Acceptor + 3 H2O (R11816, EC 1.14.99.58). Catalysed by heme oxygenase (biliverdin-IX-beta and delta-forming): chuZ (CORN_0751).
Heme => Biliverdin-IX-beta + Fe2+. Heme + 3 Reduced acceptor + 3 Oxygen <=> Biliverdin-IX-beta + CO + Fe2+ + 3 Acceptor + 3 H2O (R11817, EC 1.14.99.58). Catalysed by heme oxygenase (biliverdin-IX-beta and delta-forming): chuZ.

[Modules complete in this genome]
Heme biosynthesis, plants and bacteria, glutamate => heme (M00121)
